L-isoleucine biosynthesis in Pilibacter termitis

Class: Amino-acid biosynthesis. Proteins placed by automatic annotation (unreviewed entries).

Sub-pathway: 2-oxobutanoate from L-threonine
Step 1 of 1: threonine ammonia-lyase (EC 4.3.1.19). Genes: ilvA (SAMN02745116_02514, A0A1T4RBP4)
  L-threonine = 2-oxobutanoate + NH4(+) [RHEA:22108]

Sub-pathway: L-isoleucine from 2-oxobutanoate
Step 1 of 4: acetolactate synthase (EC 2.2.1.6). Genes: SAMN02745116_02516 (A0A1T4RB81)
  2 pyruvate + H(+) = (2S)-2-acetolactate + CO2 [RHEA:25249]
Step 2 of 4: ketol-acid reductoisomerase (NADP(+)) (EC 1.1.1.86); ketol-acid reductoisomerase [NAD(P)(+)] (EC 1.1.1.383). Genes: ilvC (SAMN02745116_02518, A0A1T4RBU6)
  (2R)-2,3-dihydroxy-3-methylbutanoate + NADP(+) = (2S)-2-acetolactate + NADPH + H(+) [RHEA:22068]
  (2R,3R)-2,3-dihydroxy-3-methylpentanoate + NADP(+) = (S)-2-ethyl-2-hydroxy-3-oxobutanoate + NADPH + H(+) [RHEA:13493]
Step 3 of 4: dihydroxy-acid dehydratase (EC 4.2.1.9). Genes: ilvD (SAMN02745116_02515, A0A1T4RAQ9)
  (2R,3R)-2,3-dihydroxy-3-methylpentanoate = (S)-3-methyl-2-oxopentanoate + H2O [RHEA:27694]
  (2R)-2,3-dihydroxy-3-methylbutanoate = 3-methyl-2-oxobutanoate + H2O [RHEA:24809]
Step 4 of 4: branched-chain-amino-acid transaminase (EC 2.6.1.42). Genes: SAMN02745116_00155 (A0A1T4K8J4)
  L-leucine + 2-oxoglutarate = 4-methyl-2-oxopentanoate + L-glutamate [RHEA:18321]
  L-valine + 2-oxoglutarate = 3-methyl-2-oxobutanoate + L-glutamate [RHEA:24813]
  L-isoleucine + 2-oxoglutarate = (S)-3-methyl-2-oxopentanoate + L-glutamate [RHEA:24801]
